Pyruvate oxidation in Halovivax ruber XH-70

Genome GCF_000328525.1 (Euryarchaeota); 6 of 10 orthologous groups present.

- AcoB, Pyruvate/2-oxoglutarate/acetoin dehydrogenase complex, dehydrogenase (E1) component, beta subunit (COG0022; EC 1.2.4.1): HALRU_RS00800 (WP_015299518.1, 338 aa), HALRU_RS14835 (WP_015302203.1, 368 aa)
  N(6)-[(R)-lipoyl]-L-lysyl-[protein] + pyruvate + H(+) = N(6)-[(R)-S(8)-acetyldihydrolipoyl]-L-lysyl-[protein] + CO2
- AceF, Pyruvate/2-oxoglutarate dehydrogenase complex, dihydrolipoamide acyltransferase (E2) component (COG0508; EC 2.3.1.12): HALRU_RS00805 (WP_015299519.1, 520 aa)
  N(6)-[(R)-dihydrolipoyl]-L-lysyl-[protein] + acetyl-CoA = N(6)-[(R)-S(8)-acetyldihydrolipoyl]-L-lysyl-[protein] + CoA
- PorA, Pyruvate:ferredoxin oxidoreductase or related 2-oxoacid:ferredoxin oxidoreductase, alpha subunit (COG0674; EC 1.2.7.1): HALRU_RS05035 (WP_015300323.1, 632 aa), HALRU_RS08750 (WP_015301033.1, 584 aa)
  2 oxidized [2Fe-2S]-[ferredoxin] + pyruvate + CoA = 2 reduced [2Fe-2S]-[ferredoxin] + acetyl-CoA + CO2 + H(+)
- PorB, Pyruvate:ferredoxin oxidoreductase or related 2-oxoacid:ferredoxin oxidoreductase, beta subunit (COG1013; EC 1.2.7.1): HALRU_RS05040 (WP_015300324.1, 311 aa), HALRU_RS08745 (WP_007704616.1, 287 aa)
  2 oxidized [2Fe-2S]-[ferredoxin] + pyruvate + CoA = 2 reduced [2Fe-2S]-[ferredoxin] + acetyl-CoA + CO2 + H(+)
- PorG, Pyruvate:ferredoxin oxidoreductase or related 2-oxoacid:ferredoxin oxidoreductase, gamma subunit (COG1014; EC 1.2.7.1): HALRU_RS05035 (WP_015300323.1, 632 aa), HALRU_RS08750 (WP_015301033.1, 584 aa)
  2 oxidized [2Fe-2S]-[ferredoxin] + pyruvate + CoA = 2 reduced [2Fe-2S]-[ferredoxin] + acetyl-CoA + CO2 + H(+)
- AcoA, TPP-dependent pyruvate or acetoin dehydrogenase subunit alpha (COG1071; EC 1.2.4.1): HALRU_RS00795 (WP_015299517.1, 369 aa), HALRU_RS14840 (WP_015302204.1, 382 aa)
  N(6)-[(R)-lipoyl]-L-lysyl-[protein] + pyruvate + H(+) = N(6)-[(R)-S(8)-acetyldihydrolipoyl]-L-lysyl-[protein] + CO2
Not found in this genome: PorD (COG1144), PflD (COG1882), AceE (COG2609), PDC1 (COG3961)
